MapMan bin: Lipid metabolism > sphingolipid biosynthesis > glycosylinositol phosphorylceramide (GIPC) biosynthesis > GIPC mannosyltransferase (GMT1)
Species: Magnolia biondii
Database: MapMan bin assignment (PLAZA 5.0)
Identifier: 5.4.14.3
Parent bin: Lipid metabolism > sphingolipid biosynthesis > glycosylinositol phosphorylceramide (GIPC) biosynthesis

Genes assigned to this bin (2):
- MBI04_g06627_MAGBIO
- MBI14_g09435_MAGBIO
